# PTPN22
Organism: Homo sapiens
Modification: phosphorylation
Evidence: text mining, prediction, high-throughput screens or automatic expansion of pathway diagrams; not curated as such by hand; the effect may be indirect
Protein name: Tyrosine-protein phosphatase non-receptor type 22

Proteins and sites reported downstream:
PTPN22: Ser751 [Sparser; PMID 32184287]